Pathway: Biosynthesis of various plant secondary metabolites - Nitrososphaera viennensis
KEGG pathway nvn00999
Organism: Nitrososphaera viennensis (Prokaryotes > Archaea > Nitrososphaerota > Nitrososphaera)
Derived from the reference map by orthology, which does not show that the pathway is active here.
Class: Metabolism > Biosynthesis of other secondary metabolites

## Reactions
* L-Methionine => S-Adenosyl-L-methionine. Orthophosphate + Diphosphate + S-Adenosyl-L-methionine <=> ATP + L-Methionine + H2O (R00177, EC 2.5.1.6). Catalysed by S-adenosylmethionine synthetase: metK (NVIE_004310).
* 3-Dehydroshikimate => 3,5-Dehydroshikimate. 3-Dehydroshikimate + NADP+ <=> 3,5-Dehydroshikimate + NADPH + H+ (R12885, EC 1.1.1.25). Catalysed by shikimate dehydrogenase: aroE (NVIE_0587).
